Coenzyme A biosynthesis in Eilatimonas milleporae

Class: Cofactor biosynthesis. Proteins placed by automatic annotation (unreviewed entries).

Sub-pathway: CoA from (R)-pantothenate
Step 1 of 5: pantothenate kinase (EC 2.7.1.33). Genes: coaX (BXY39_1471, A0A3M0CKC7)
  (R)-pantothenate + ATP = (R)-4'-phosphopantothenate + ADP + H(+) [RHEA:16373]
Step 3 of 5: phosphopantothenoylcysteine decarboxylase (EC 4.1.1.36); phosphopantothenate--cysteine ligase (CTP) (EC 6.3.2.5). Genes: coaBC (BXY39_3830, A0A3M0BTU5)
  N-[(R)-4-phosphopantothenoyl]-L-cysteine + H(+) = (R)-4'-phosphopantetheine + CO2 [RHEA:16793]
  (R)-4'-phosphopantothenate + L-cysteine + CTP = N-[(R)-4-phosphopantothenoyl]-L-cysteine + CMP + diphosphate + H(+) [RHEA:19397]
Step 4 of 5: pantetheine-phosphate adenylyltransferase (EC 2.7.7.3). Genes: coaD (BXY39_1329, A0A3M0CH43)
  (R)-4'-phosphopantetheine + ATP + H(+) = 3'-dephospho-CoA + diphosphate [RHEA:19801]
Step 5 of 5: dephospho-CoA kinase (EC 2.7.1.24). Genes: coaE (BXY39_3342, A0A3M0BZ20)
  3'-dephospho-CoA + ATP = ADP + CoA + H(+) [RHEA:18245]
